Secondary bile acid biosynthesis - Psychrobacter urativorans
KEGG pathway pur00121
Organism: Psychrobacter urativorans (Prokaryotes > Bacteria > other Gammaproteobacteria > Psychrobacter)
The steps and any description are KEGG's general ones. This genome's genes are matched to them by orthology.
Class: Metabolism > Lipid metabolism

[Genes]
AOC03_04405: 7-alpha-hydroxysteroid dehydrogenase [K00076; EC 1.1.1.159]
AOC03_05445: hypothetical protein [K00076; EC 1.1.1.159]
